Gluconeogenesis in Colletotrichum asianum

Class: Carbohydrate biosynthesis. Proteins placed by automatic annotation (unreviewed entries).

Member: triose-phosphate isomerase (EC 5.3.1.1). Genes: GQ607_011667 (A0A8H3W738), GQ607_009901 (A0A8H3ZTE4)
  D-glyceraldehyde 3-phosphate = dihydroxyacetone phosphate [RHEA:18585]
Member: phosphoenolpyruvate carboxykinase (ATP) (EC 4.1.1.49). Genes: GQ607_011218 (A0A8H3ZJG5)
  oxaloacetate + ATP = phosphoenolpyruvate + ADP + CO2 [RHEA:18617]
Member: pyruvate carboxylase (EC 6.4.1.1). Genes: GQ607_000034 (A0A8H3ZU47)
  hydrogencarbonate + pyruvate + ATP = oxaloacetate + ADP + phosphate + H(+) [RHEA:20844]
